One subsystem of EMBL GEMs Amphritea japonica ATCC BAA 1530 JAMM 1866, a genome-scale metabolic model of Amphritea japonica ATCC BAA 1530 JAMM 1866: 3 reactions.
The model file names no subsystems; reactions are grouped by the subsystem or pathway that their identifiers have in BiGG, VMH, KEGG or MetaCyc, so a group may be only a fragment of its pathway.

1. Allantoin transport in via proton symport
   Allantoin [extracellular space] + H+ [extracellular space] ⇌ Allantoin [cytosol] + H+ [cytosol]

2. Deoxyadenosine kinase, EC 2.7.1.76
   ATP + Deoxyadenosine → ADP + DAMP + H+  (cytosol)

3. Deoxyguanosine kinase, EC 2.7.1.113, 2.7.1.145, 2.7.1.74
   ATP + Deoxyguanosine → ADP + DGMP + H+  (cytosol)

Subsystem: Purine metabolism